KBase model GCF_000190315.1: Pentose phosphate pathway
Organism: Vulcanisaeta moutnovskia 768-28
12 reactions and 10 genes.
The model file names no subsystems; reactions are grouped by the subsystem or pathway that their identifiers have in BiGG, VMH, KEGG or MetaCyc, so a group may be only a fragment of its pathway.

1. D-gluconate hydro-lyase (2-dehydro-3-deoxy-D-gluconate-forming), EC 4.2.1.140, 4.2.1.39
   GLCN => H2O + 2-keto-3-deoxygluconate  (cytosol)
   Genes: VMUT_RS04430 and VMUT_RS11970

2. beta-D-Glucose:NAD+ 1-oxoreductase, EC 1.1.1.118, 1.1.1.47
   NAD + beta-D-Glucose <=> NADH + H+ + Gluconolactone  (cytosol)
   Genes: VMUT_RS02315 and VMUT_RS06390

3. beta-D-Glucose:NADP+ 1-oxoreductase, EC 1.1.1.119, 1.1.1.47
   NADP + beta-D-Glucose <=> NADPH + H+ + Gluconolactone  (cytosol)
   Genes: VMUT_RS02315 and VMUT_RS06390

4. ATP:D-ribose 5-phosphotransferase, EC 2.7.1.15
   ATP + D-Ribose <=> ADP + H+ + ribose-5-phosphate  (cytosol)
   Genes: VMUT_RS00505 and VMUT_RS10700

5. D-ribose-5-phosphate aldose-ketose-isomerase, EC 5.3.1.6
   ribose-5-phosphate <=> D-Ribulose5-phosphate  (cytosol)
   Genes: rpiA [VMUT_RS04030]

6. ATP:D-ribose-5-phosphate diphosphotransferase, EC 2.7.6.1
   ATP + ribose-5-phosphate <=> AMP + H+ + PRPP  (cytosol)
   Genes: prs [VMUT_RS09045]

7. Sedoheptulose-7-phosphate:D-glyceraldehyde-3-phosphate glycolaldehyde transferase, EC 2.2.1.1
   Glyceraldehyde3-phosphate + Sedoheptulose7-phosphate <=> ribose-5-phosphate + D-Xylulose5-phosphate  (cytosol)
   Genes: VMUT_RS07350

8. D-Ribulose-5-phosphate 3-epimerase, EC 5.1.3.1
   D-Xylulose5-phosphate => D-Ribulose5-phosphate  (cytosol)

9. 2-deoxy-D-ribose-5-phosphate acetaldehyde-lyase (D-glyceraldehyde-3-phosphate-forming), EC 4.1.2.4
   deoxyribose-5-phosphate <=> Acetaldehyde + Glyceraldehyde3-phosphate  (cytosol)
   Genes: deoC [VMUT_RS04435]

10. Deoxyribokinase, EC 2.7.1.15
   ADP + H+ + deoxyribose-5-phosphate <=> ATP + Thyminose  (cytosol)
   Genes: VMUT_RS00505 and VMUT_RS10700

11. 2-Deoxy-D-ribose 1-phosphate 1,5-phosphomutase, EC 5.4.2.7
   deoxyribose-5-phosphate => deoxyribose-1-phosphate  (cytosol)

12. D-arabino-hex-3-ulose-6-phosphate formaldehyde-lyase (D-ribulose-5-phosphate-forming), EC 4.1.2.43
   D-arabino-6-Phospho-hex-3-ulose => Formaldehyde + D-Ribulose5-phosphate  (cytosol)

Genes: VMUT_RS04430, VMUT_RS11970, VMUT_RS02315, VMUT_RS06390, rpiA, VMUT_RS00505, VMUT_RS10700, deoC, prs, VMUT_RS07350